L-proline biosynthesis in Pseudoalteromonas arctica

Class: Amino-acid biosynthesis. Proteins placed by automatic annotation (unreviewed entries).

Sub-pathway: L-glutamate 5-semialdehyde from L-glutamate
Step 1 of 2: glutamate 5-kinase (EC 2.7.2.11). Genes: proB (HHO47_04215, A0A7Y0DRF7), proB (HHO47_13645, A0A7Y0DUI7)
  L-glutamate + ATP = L-glutamyl 5-phosphate + ADP [RHEA:14877]
Step 2 of 2: glutamate-5-semialdehyde dehydrogenase (EC 1.2.1.41). Genes: proA (HHO47_13650, A0A7Y0DUG5)
  L-glutamate 5-semialdehyde + phosphate + NADP(+) = L-glutamyl 5-phosphate + NADPH + H(+) [RHEA:19541]

Sub-pathway: L-proline from L-glutamate 5-semialdehyde
Step 1 of 1: pyrroline-5-carboxylate reductase (EC 1.5.1.2). Genes: proC (HHO47_09185, A0A7Y0HAU4)
  L-proline + NAD(+) = (S)-1-pyrroline-5-carboxylate + NADH + 2 H(+) [RHEA:14105]
  L-proline + NADP(+) = (S)-1-pyrroline-5-carboxylate + NADPH + 2 H(+) [RHEA:14109]
